Tetrahydrofolate biosynthesis in Rhodobacter maris

Class: Cofactor biosynthesis. Proteins placed by automatic annotation (unreviewed entries).

Sub-pathway: 7,8-dihydrofolate from 2-amino-4-hydroxy-6-hydroxymethyl-7,8-dihydropteridine diphosphate and 4-aminobenzoate
Step 1 of 2: dihydropteroate synthase (EC 2.5.1.15). Genes: SAMN05877831_10456 (A0A285SC66)
  (7,8-dihydropterin-6-yl)methyl diphosphate + 4-aminobenzoate = 7,8-dihydropteroate + diphosphate [RHEA:19949]
Step 2 of 2: tetrahydrofolate synthase (EC 6.3.2.17); dihydrofolate synthase (EC 6.3.2.12). Genes: SAMN05877831_101746 (A0A285RRR5)
  (6S)-5,6,7,8-tetrahydrofolyl-(gamma-L-Glu)(n) + L-glutamate + ATP = (6S)-5,6,7,8-tetrahydrofolyl-(gamma-L-Glu)(n+1) + ADP + phosphate + H(+) [RHEA:10580]
  7,8-dihydropteroate + L-glutamate + ATP = 7,8-dihydrofolate + ADP + phosphate + H(+) [RHEA:23584]
  (6R)-5,10-methylenetetrahydrofolyl-(gamma-L-Glu)(n) + L-glutamate + ATP = (6R)-5,10-methylenetetrahydrofolyl-(gamma-L-Glu)(n+1) + ADP + phosphate + H(+) [RHEA:51912]
  10-formyltetrahydrofolyl-(gamma-L-Glu)(n) + L-glutamate + ATP = 10-formyltetrahydrofolyl-(gamma-L-Glu)(n+1) + ADP + phosphate + H(+) [RHEA:51904]

Not placed at a step:
Other members. Genes: SAMN05877831_101721 (A0A285RRL1)
